Ubiquitin mediated proteolysis - Brettanomyces nanus
KEGG pathway bnn04120
Organism: Brettanomyces nanus (Eukaryotes > Fungi > Ascomycetes > Pichiomycetes)
Projected from a reference pathway through KEGG orthologs, so not all of it need apply to this organism.
Class: Genetic Information Processing > Folding, sorting and degradation

Protein ubiquitination plays an important role in eukaryotic cellular processes. It mainly functions as a signal for 26S proteasome dependent protein degradation. The addition of ubiquitin to proteins being degraded is performed by a reaction cascade consisting of three enzymes, named E1 (ubiquitin activating enzyme), E2 (ubiquitin conjugating enzyme), and E3 (ubiquitin ligase). Each E3 has specificity to its substrate, or proteins to be targeted by ubiquitination. Many E3s are discovered in eukaryotes and they are classified into four types: HECT type, U-box type, single RING-finger type, and multi-subunit RING-finger type. Multi-subunit RING-finger E3s are exemplified by cullin-Rbx E3s and APC/C. They consist of a RING-finger-containing subunit (RBX1 or RBX2) that functions to bind E2s, a scaffold-like cullin molecule, adaptor proteins, and a target recognizing subunit that binds substrates.

Genes:
* UBA1 (FOA43_002062): E1 ubiquitin-activating protein [K03178; EC 6.2.1.45]
* FOA43_002480: uncharacterized protein [K10684; EC 6.2.1.45]
* FOA43_001552: uncharacterized protein [K10685; EC 6.2.1.45]
* FOA43_001710: uncharacterized protein [K10686; EC 6.2.1.64]
* UBC2 (FOA43_002867): Ubiquitin-conjugating enzyme E2 2 [K10573; EC 2.3.2.23]
* UBC4 (FOA43_003873): Ubiquitin-conjugating enzyme E2 4 [K06689; EC 2.3.2.23]
* UBC7 (FOA43_000016): Ubiquitin-conjugating enzyme E2 7 [K04555; EC 2.3.2.23]
* FOA43_001674: uncharacterized protein [K10576; EC 2.3.2.23]
* UBC9 (FOA43_004780): E2 SUMO-conjugating protein ubc9 [K10577]
* FOA43_003539: uncharacterized protein [K04554; EC 2.3.2.23]
* FOA43_000553: uncharacterized protein [K04649; EC 2.3.2.23]
* FOA43_001079: uncharacterized protein [K10579; EC 2.3.2.34]
* UBC13 (FOA43_003876): Ubiquitin-conjugating enzyme 13 [K10580; EC 2.3.2.23]
* FOA43_003568: uncharacterized protein [K02207; EC 2.3.2.23]
* FOA43_003638: uncharacterized protein [K02207; EC 2.3.2.23]
* FOA43_002754: uncharacterized protein [K10589; EC 2.3.2.26]
* FOA43_000955: uncharacterized protein [K10590; EC 2.3.2.26]
* RSP5 (FOA43_001670): NEDD4 E3 ubiquitin-protein ligase [K10591; EC 2.3.2.26]
* FOA43_003824: uncharacterized protein [K10592; EC 2.3.2.26]
* FOA43_000190: uncharacterized protein [K10597; EC 2.3.2.27]
* FOA43_000538: uncharacterized protein [K10599; EC 2.3.2.27]
* FOA43_003745: uncharacterized protein [K10601; EC 2.3.2.27]
* FOA43_001196: uncharacterized protein [K03868; EC 2.3.2.32]
* FOA43_004051: uncharacterized protein [K03094]
* FOA43_001818: uncharacterized protein [K03094]
* FOA43_004670: uncharacterized protein [K03361]
* FOA43_000654: uncharacterized protein [K10259]
* GRR1 (FOA43_002884): SCF ubiquitin ligase complex subunit [K03360]
* FOA43_002145: uncharacterized protein [K03872]
* FOA43_003313: uncharacterized protein [K03869]
* FOA43_003858: uncharacterized protein [K10570]
* FOA43_003657: uncharacterized protein [K03349]
* FOA43_002109: uncharacterized protein [K03363]
* FOA43_003017: uncharacterized protein [K03364]
* FOA43_000638: uncharacterized protein [K03348]
* FOA43_003505: uncharacterized protein [K03350]
* FOA43_002872: uncharacterized protein [K03351]
* FOA43_003018: uncharacterized protein [K03352]
* FOA43_002433: uncharacterized protein [K03353]
* FOA43_004467: uncharacterized protein [K03355]
* FOA43_002314: uncharacterized protein [K03357]
